# Tyrosine Biosynthesis (PW400991)

Organism: Prevotella intermedia ATCC 25611 = DSM 20706
Category: Metabolic
Propagated by homology from PW000806

## Description
Tyrosine is one of the amino acid used in protein synthesis. The tyrosine biosynthesis pathways is connected with the chorismate biosynthesis pathway. Chorismate biosynthesis produce the chorismate, which can further be converted to prephenate by T-protein. Combined with cofactor, NAD, prephenate has been further converted to 4-Hydroxyphenylpyruvic acid by T-protein with generated NADH and carbon dioxide. Tyrosine aminotransferase catalyzes 4-Hydroxyphenylpyruvic acid to tyrosine, and also converts glutamic acid to oxoglutaric acid. Tyrosine will be further catalyzed into various molecules such as 2-iminoacetate, p-Cresol, 5'Deoxyadenosine and L-Methionine; or it will be exported from cell via the lysine exporter.

## Proteins
ABC transporter; 3-deoxy-7-phosphoheptulonate synthase; Uncharacterized protein

## Genes in the diagram
BWX39_02605, BWX39_04275, BWX39_07730, BWX39_11185, BWX39_10330

## Compounds and other labels in the diagram
2-iminoacetate; 4-Hydroxyphenylpyruvic acid; 5'-Deoxyadenosine; ABC Transporter; Carbon dioxide; Chorismate; Hydrogen Ion; L-Glutamic acid; L-Methionine; L-Tyrosine; NAD; NADH; NADP; NADPH; O-Phosphotyrosine; Oxoglutaric acid; p-Cresol; Phosphate; Prephenate; S-Adenosylmethionine; Water